Organism: Campylobacter armoricus. Proteins placed by automatic annotation (unreviewed entries).

Sub-pathway: 1-deoxy-D-xylulose 5-phosphate from D-glyceraldehyde 3-phosphate and pyruvate
Step 1 of 1: 1-deoxy-D-xylulose-5-phosphate synthase (EC 2.2.1.7). Genes: dxs (CARM_1382, A0A7L5HMD6)
  D-glyceraldehyde 3-phosphate + pyruvate + H(+) = 1-deoxy-D-xylulose 5-phosphate + CO2 [RHEA:12605]

Pathway: 1-deoxy-D-xylulose 5-phosphate biosynthesis (metabolic intermediate biosynthesis) in Campylobacter armoricus.
